One subsystem of EMBL GEMs bacterium A37T11, a genome-scale metabolic model of bacterium A37T11: 19 reactions and 13 genes.
The model file names no subsystems; reactions are grouped by the subsystem or pathway that their identifiers have in BiGG, VMH, KEGG or MetaCyc, so a group may be only a fragment of its pathway.

reaction | equation | compartment | EC | gene rule | PMID
Homoserine O trans acetylase | Acetyl-CoA + L-Homoserine <=> CoA + O Acetyl L homoserine | cytosol | 2.3.1.31 | WP_092390329.1 or WP_092391012.1 | -
O acetylhomoserine  thiol  lyase | Hydrogen sulfide + O Acetyl L homoserine => Acetate + H+ + L-Homocysteine | cytosol | 2.5.1.49 | WP_092390661.1 or WP_092391012.1 or WP_092393483.1 | -
Adenosylhomocysteinase | S-Adenosyl-L-homocysteine + H2O <=> Adenosine + L-Homocysteine | cytosol | 3.3.1.1 | WP_092391564.1 | -
Methionine synthase | 5-Methyltetrahydrofolate + L-Homocysteine => H+ + L-Methionine + 5,6,7,8-Tetrahydrofolate | cytosol | 2.1.1.13 | WP_092391466.1 | -
Methionine adenosyltransferase | ATP + H2O + L-Methionine => S-Adenosyl-L-methionine + Phosphate + Diphosphate | cytosol | 2.5.1.6 | WP_092388335.1 | -
Cytosine 5 methyltransferase | S-Adenosyl-L-methionine + Cytosine <=> S-Adenosyl-L-homocysteine + H+ + 5-Methylcytosine | cytosol | 2.1.1.37 | - | -
S-adenosylhomocysteine nucleosidase | S-Adenosyl-L-homocysteine + H2O => Adenine + S-Ribosyl-L-homocysteine | cytosol | 3.2.2.9 | WP_092388894.1 | -
Methionine g lyase | H2O + L-Methionine => 2-Oxobutanoate + Ammonium + Methanethiol | cytosol | 4.4.1.11 | WP_092390661.1 | -
Methionine oxidation (spontaneous) | Hydrogen peroxide + L-Methionine => H2O + L-Methionine Sulfoxide | cytosol | - | none (spontaneous) | -
L-methionine-S-oxide reductase | L-Methionine Sulfoxide + Reduced thioredoxin => H2O + L-Methionine + Oxidized thioredoxin | cytosol | 1.8.4.14 | WP_092390178.1 or WP_092393801.1 | -
Methionine oxidation 2 (spontaneous) | Hydrogen peroxide + L-Methionine => H2O + L-methionine-R-sulfoxide | cytosol | - | none (spontaneous) | -
L-methionine-R-sulfoxide reductase | L-methionine-R-sulfoxide + Reduced thioredoxin => H2O + L-Methionine + Oxidized thioredoxin | cytosol | 1.8.4.14 | WP_092390178.1 or WP_092392055.1 or (WP_092390540.1 and WP_092392055.1) or (WP_092392055.1 and WP_092392428.1) | -
METS | 5-Methyltetrahydrofolate + L-Homocysteine => L-Methionine + 5,6,7,8-Tetrahydrofolate | cytosol | 2.1.1.13 | WP_092391466.1 | -
Metb1 | L-Cysteine + O Acetyl L homoserine => Acetate + L-Cystathionine + H+ | cytosol | 2.5.1.48 | WP_092390661.1 | -
Cystathionine g lyase | L-Cystathionine + H2O => 2-Oxobutanoate + L-Cysteine + Ammonium | cytosol | 4.4.1.1 | - | -
O-succinylhomoserine lyase (L-cysteine) | L-Cysteine + O-Succinyl-L-homoserine => L-Cystathionine + H+ + Succinate | cytosol | 2.5.1.48 | WP_092390661.1 or WP_092391012.1 | -
Homoserine O-succinyltransferase | L-Homoserine + Succinyl-CoA => CoA + O-Succinyl-L-homoserine | cytosol | 2.3.1.46 | WP_092390329.1 | -
O-succinylhomoserine lyase (H2S) | Hydrogen sulfide + O-Succinyl-L-homoserine => H+ + L-Homocysteine + Succinate | cytosol | 2.5.1.48 | WP_092390661.1 or WP_092391012.1 | -
O succinylhomoserine lyase  elimination   reversible | H2O + O-Succinyl-L-homoserine => 2-Oxobutanoate + H+ + Ammonium + Succinate | cytosol | 4.2.99.9 | WP_092390661.1 | -

Genes: WP_092391564.1, WP_092388894.1, WP_092390661.1, WP_092391012.1, WP_092393483.1, WP_092390329.1, WP_092388335.1, WP_092391466.1, WP_092390178.1, WP_092393801.1, WP_092392055.1, WP_092390540.1, WP_092392428.1

Subsystem: Methionine Metabolism